Organism: Colletotrichum orchidophilum. Proteins placed by automatic annotation (unreviewed entries).

Sub-pathway: precorrin-2 from uroporphyrinogen III
Step 1 of 1: uroporphyrinogen-III C-methyltransferase (EC 2.1.1.107); precorrin-2 dehydrogenase (EC 1.3.1.76). Genes: CORC01_05298 (A0A1G4BDS2)
  uroporphyrinogen III + 2 S-adenosyl-L-methionine = precorrin-2 + 2 S-adenosyl-L-homocysteine + H(+) [RHEA:32459]
  precorrin-2 + NAD(+) = sirohydrochlorin + NADH + 2 H(+) [RHEA:15613]

Sub-pathway: sirohydrochlorin from precorrin-2
Step 1 of 1: precorrin-2 dehydrogenase (EC 1.3.1.76). Genes: CORC01_12841 (A0A1G4ARX2)
  precorrin-2 + NAD(+) = sirohydrochlorin + NADH + 2 H(+) [RHEA:15613]

Pathway: siroheme biosynthesis (porphyrin-containing compound metabolism) in Colletotrichum orchidophilum.
